Organism: Thalassolituus oleivorans MIL-1, genome GCF_000355675.1 (Gammaproteobacteria); 7 of 11 orthologous groups of one pathway present.

- ThiC, 4-amino-2-methyl-5-hydroxymethylpyrimidine (HMP) synthase ThiC (COG0422; EC 4.1.99.17): TOL_RS10105 (WP_015487225.1, 632 aa)
  5-amino-1-(5-phospho-beta-D-ribosyl)imidazole + S-adenosyl-L-methionine = 4-amino-2-methyl-5-(phosphooxymethyl)pyrimidine + CO + 5'-deoxyadenosine + formate + L-methionine + 3 H(+)
- ThiD, Hydroxymethylpyrimidine/phosphomethylpyrimidine kinase (COG0351; EC 2.7.1.49;EC 2.7.4.7): TOL_RS10085 (WP_041588471.1, 502 aa)
  4-amino-5-hydroxymethyl-2-methylpyrimidine + ATP = 4-amino-2-methyl-5-(phosphooxymethyl)pyrimidine + ADP + H(+); 4-amino-2-methyl-5-(phosphooxymethyl)pyrimidine + ATP = 4-amino-2-methyl-5-(diphosphooxymethyl)pyrimidine + ADP
- ThiS, Sulfur carrier protein ThiS (COG2104): TOL_RS10095 (WP_015487223.1, 86 aa)
- ThiE, Thiamine monophosphate synthase (COG0352; EC 2.5.1.3): TOL_RS10085 (WP_041588471.1, 502 aa)
  (1) 2-[(2R,5Z)-2-carboxy-4-methylthiazol-5(2H)-ylidene]ethyl phosphate + 4-amino-2-methyl-5-(diphosphooxymethyl)pyrimidine + 2 H(+) = thiamine phosphate + CO2 + diphosphate. (2) 2-(2-carboxy-4-methylthiazol-5-yl)ethyl phosphate + 4-amino-2-methyl-5-(diphosphooxymethyl)pyrimidine + 2 H(+) = thiamine phosphate + CO2 + diphosphate. (3) 4-methyl-5-(2-phosphooxyethyl)-thiazole + 4-amino-2-methyl-5-(diphosphooxymethyl)pyrimidine + H(+) = thiamine phosphate + diphosphate
- ThiI, Adenylyl- and sulfurtransferase ThiI (COG0301; EC 2.8.1.4): TOL_RS08070 (WP_025265567.1, 492 aa)
  [ThiI sulfur-carrier protein]-S-sulfanyl-L-cysteine + a uridine in tRNA + 2 reduced [2Fe-2S]-[ferredoxin] + ATP + H(+) = [ThiI sulfur-carrier protein]-L-cysteine + a 4-thiouridine in tRNA + 2 oxidized [2Fe-2S]-[ferredoxin] + AMP + diphosphate
- ThiG, Thiazole synthase ThiGH, ThiG subunit (COG2022; EC 2.8.1.10): TOL_RS10090 (WP_015487222.1, 271 aa)
  [ThiS sulfur-carrier protein]-C-terminal-Gly-aminoethanethioate + 2-iminoacetate + 1-deoxy-D-xylulose 5-phosphate = [ThiS sulfur-carrier protein]-C-terminal Gly-Gly + 2-[(2R,5Z)-2-carboxy-4-methylthiazol-5(2H)-ylidene]ethyl phosphate + 2 H2O + H(+)
- ThiL, Thiamine monophosphate kinase (COG0611; EC 2.7.4.16): TOL_RS15185 (WP_015488252.1, 316 aa)
  thiamine phosphate + ATP = thiamine diphosphate + ADP
Not found in this genome: ThiH (COG1060), ThiM (COG2145), ThiN (COG1564), ThiR (COG1992)

Pathway or system: Thiamine biosynthesis.
